Galactose metabolism in Siminovitchia acidinfaciens

Class: Carbohydrate metabolism. Proteins placed by automatic annotation (unreviewed entries).

Member: UDP-glucose 4-epimerase (EC 5.1.3.2). Genes: galE (D4T97_015960, A0A429XW14)
  UDP-alpha-D-glucose = UDP-alpha-D-galactose [RHEA:22168]
